Organism: Cucumis sativus. PlantSEED functional roles with their genes and reactions; genes were assigned by protein similarity to curated Arabidopsis enzymes.

Xylose isomerase (EC 5.3.1.5)
  genes: Cucsa.089630.1
  alpha-D-Xylose <=> D-Lyxulose
  beta-D-Xylose <=> D-Lyxulose
Xylulose kinase (EC 2.7.1.17)
  genes: Cucsa.005480.1, Cucsa.109230.1
  ATP + D-Lyxulose <=> ADP + H+ + D-Xylulose5-phosphate

PlantSEED subsystem: Xylose utilization.
Class: Carbohydrates
MetaCyc pathways covered: D-xylose degradation I